Lysine biosynthesis - Geitlerinema sp. PCC 7407
KEGG pathway gei00300
Organism: Geitlerinema sp. PCC 7407 (Prokaryotes > Bacteria > Cyanobacteriota > Geitlerinema)
Genes are placed on KEGG's reference pathway by orthology. The organism may not use every step.
Class: Metabolism > Amino acid metabolism

Lysine biosynthesis, DAP aminotransferase pathway, aspartate => lysine (module M00527, complete in this genome)
1) L-Aspartate => 4-Phospho-L-aspartate. ATP + L-Aspartate <=> ADP + 4-Phospho-L-aspartate (R00480, EC 2.7.2.4). Catalysed by aspartate kinase: GEI7407_0105.
2) 4-Phospho-L-aspartate => L-Aspartate 4-semialdehyde. L-Aspartate 4-semialdehyde + Orthophosphate + NADP+ <=> 4-Phospho-L-aspartate + NADPH + H+ (R02291, EC 1.2.1.11). Catalysed by aspartate-semialdehyde dehydrogenase: GEI7407_0293.
3) L-Aspartate 4-semialdehyde => (2S,4S)-4-Hydroxy-2,3,4,5-tetrahydrodipicolinate. L-Aspartate 4-semialdehyde + Pyruvate <=> (2S,4S)-4-Hydroxy-2,3,4,5-tetrahydrodipicolinate + H2O (R10147, EC 4.3.3.7). Catalysed by 4-hydroxy-tetrahydrodipicolinate synthase: GEI7407_0292.
4) (2S,4S)-4-Hydroxy-2,3,4,5-tetrahydrodipicolinate => 2,3,4,5-Tetrahydrodipicolinate. 2,3,4,5-Tetrahydrodipicolinate + NAD+ + H2O <=> (2S,4S)-4-Hydroxy-2,3,4,5-tetrahydrodipicolinate + NADH + H+ (R04198, EC 1.17.1.8). Catalysed by 4-hydroxy-tetrahydrodipicolinate reductase: GEI7407_2912. Alternatively: 2,3,4,5-Tetrahydrodipicolinate + NADP+ + H2O <=> (2S,4S)-4-Hydroxy-2,3,4,5-tetrahydrodipicolinate + NADPH + H+ (R04199, EC 1.17.1.8). Catalysed by 4-hydroxy-tetrahydrodipicolinate reductase: GEI7407_2912.
5) 2,3,4,5-Tetrahydrodipicolinate <=> LL-2,6-Diaminoheptanedioate. LL-2,6-Diaminoheptanedioate + 2-Oxoglutarate <=> 2,3,4,5-Tetrahydrodipicolinate + L-Glutamate + H2O (R07613, EC 2.6.1.83). Catalysed by LL-diaminopimelate aminotransferase: GEI7407_1145, GEI7407_1967.
6) LL-2,6-Diaminoheptanedioate <=> meso-2,6-Diaminoheptanedioate (R02735, EC 5.1.1.7). Catalysed by diaminopimelate epimerase: GEI7407_1034.
7) meso-2,6-Diaminoheptanedioate => L-Lysine. meso-2,6-Diaminoheptanedioate <=> L-Lysine + CO2 (R00451, EC 4.1.1.20). Catalysed by diaminopimelate decarboxylase: GEI7407_0506, GEI7407_1755.

Further reactions
N-Succinyl-2-L-amino-6-oxoheptanedioate <=> N-Succinyl-LL-2,6-diaminoheptanedioate. N-Succinyl-LL-2,6-diaminoheptanedioate + 2-Oxoglutarate <=> N-Succinyl-2-L-amino-6-oxoheptanedioate + L-Glutamate (R04475, EC 2.6.1.17). Catalysed by acetylornithine/N-succinyldiaminopimelate aminotransferase: GEI7407_3236.
meso-2,6-Diaminoheptanedioate => UDP-N-acetylmuramoyl-L-alanyl-gamma-D-glutamyl-meso-2,6-diaminopimelate. ATP + UDP-N-acetylmuramoyl-L-alanyl-D-glutamate + meso-2,6-Diaminoheptanedioate <=> ADP + Orthophosphate + UDP-N-acetylmuramoyl-L-alanyl-gamma-D-glutamyl-meso-2,6-diaminopimelate (R02788, EC 6.3.2.13). Catalysed by UDP-N-acetylmuramoyl-L-alanyl-D-glutamate--2,6-diaminopimelate ligase: GEI7407_3309.
UDP-N-acetylmuramoyl-L-alanyl-gamma-D-glutamyl-meso-2,6-diaminopimelate => UDP-N-acetylmuramoyl-L-alanyl-D-glutamyl-6-carboxy-L-lysyl-D-alanyl-D-alanine. ATP + UDP-N-acetylmuramoyl-L-alanyl-gamma-D-glutamyl-meso-2,6-diaminopimelate + D-Alanyl-D-alanine <=> ADP + Orthophosphate + UDP-N-acetylmuramoyl-L-alanyl-D-glutamyl-6-carboxy-L-lysyl-D-alanyl-D-alanine (R04617, EC 6.3.2.10). Catalysed by UDP-N-acetylmuramoyl-tripeptide--D-alanyl-D-alanine ligase: GEI7407_3247.
L-Homoserine <=> L-Aspartate 4-semialdehyde. L-Homoserine + NAD+ <=> L-Aspartate 4-semialdehyde + NADH + H+ (R01773, EC 1.1.1.3). Catalysed by homoserine dehydrogenase: GEI7407_1383.
L-Homoserine <=> L-Aspartate 4-semialdehyde. L-Homoserine + NADP+ <=> L-Aspartate 4-semialdehyde + NADPH + H+ (R01775, EC 1.1.1.3). Catalysed by homoserine dehydrogenase: GEI7407_1383.

Compounds on the reference map, across all species
Acetyl-CoA; 2-Oxoglutarate; L-Lysine; L-Aspartate; L-Homoserine; 2-Oxoadipate; L-Aspartate 4-semialdehyde; N6-(L-1,3-Dicarboxypropyl)-L-lysine; LL-2,6-Diaminoheptanedioate; meso-2,6-Diaminoheptanedioate; L-2-Aminoadipate; (R)-2-Hydroxybutane-1,2,4-tricarboxylate; 4-Phospho-L-aspartate; L-2-Amino-6-oxoheptanedioate; 2,3,4,5-Tetrahydrodipicolinate; (Z)-But-1-ene-1,2,4-tricarboxylate; L-2-Aminoadipate 6-semialdehyde; N6-Acetyl-LL-2,6-diaminoheptanedioate; N-Succinyl-LL-2,6-diaminoheptanedioate; N-Succinyl-2-L-amino-6-oxoheptanedioate; UDP-N-acetylmuramoyl-L-alanyl-gamma-D-glutamyl-meso-2,6-diaminopimelate; UDP-N-acetylmuramoyl-L-alanyl-D-glutamyl-6-carboxy-L-lysyl-D-alanyl-D-alanine; alpha-Aminoadipoyl-S-acyl enzyme; N-Acetyl-L-2-amino-6-oxopimelate; L-2-Aminoadipate adenylate; Homoisocitrate; L-Pyrrolysine; LysW-gamma-L-alpha-aminoadipate; LysW-gamma-L-alpha-aminoadipyl 6-phosphate; LysW-gamma-L-alpha-aminoadipate 6-semialdehyde; LysW-gamma-L-lysine; (2S,4S)-4-Hydroxy-2,3,4,5-tetrahydrodipicolinate; (2R,3R)-3-Methylornithine; (2R,3R)-3-Methylornithinyl-N6-lysine; (2R,3R)-3-Methylglutamyl-5-semialdehyde-N6-lysine

Modules complete in this genome
Lysine biosynthesis, DAP aminotransferase pathway, aspartate => lysine (M00527)

Related pathways
Glycolysis / Gluconeogenesis; Citrate cycle (TCA cycle); Alanine, aspartate and glutamate metabolism; Glycine, serine and threonine metabolism; Lysine degradation; Peptidoglycan biosynthesis; Pyruvate metabolism
